MapMan bin: Chromatin organisation > nucleosome remodeling > ISWI chromatin remodeling complexes > ISWI-CDM complex > component MSI3
Species: Lotus japonicus
Database: MapMan bin assignment (PLAZA 5.0)
Identifier: 12.4.2.2.2
Parent bin: Chromatin organisation > nucleosome remodeling > ISWI chromatin remodeling complexes > ISWI-CDM complex

Genes assigned to this bin (1):
- Lj3g0026582
